Heme O biosynthesis in Micromonospora auratinigra

Class: Porphyrin-containing compound metabolism. Proteins placed by automatic annotation (unreviewed entries).

Sub-pathway: heme O from protoheme
Step 1 of 1: heme o synthase (EC 2.5.1.141). Genes: ctaB (GA0070611_2637, A0A1A8ZKB8)
  heme b + (2E,6E)-farnesyl diphosphate + H2O = Fe(II)-heme o + diphosphate [RHEA:28070]
